# Glycerophospholipid metabolism - Trypanosoma brucei brucei
KEGG pathway tbr00564
Organism: Trypanosoma brucei brucei (Eukaryotes > Protists > Euglenozoa > Kinetoplasts)
Derived from the reference map by orthology, which does not show that the pathway is active here.
Class: Metabolism > Lipid metabolism

Phosphatidylethanolamine (PE) biosynthesis, ethanolamine => PE (module M00092, complete in this genome):
1. Ethanolamine => Ethanolamine phosphate. ATP + Ethanolamine <=> ADP + Ethanolamine phosphate (R01468, EC 2.7.1.82). Catalysed by ethanolamine kinase: Tb11.18.0017.
2. Ethanolamine phosphate => CDP-ethanolamine. CTP + Ethanolamine phosphate <=> Diphosphate + CDP-ethanolamine (R02038, EC 2.7.7.14). Catalysed by ethanolamine-phosphate cytidylyltransferase: Tb11.01.5730.
3. CDP-ethanolamine => Phosphatidylethanolamine. CDP-ethanolamine + 1,2-Diacyl-sn-glycerol <=> CMP + Phosphatidylethanolamine (R02057, EC 2.7.8.1). Catalysed by ethanolaminephosphotransferase: Tb10.6k15.1570.

Phosphatidylethanolamine (PE) biosynthesis, PA => PS => PE (module M00093, partly present):
1. Phosphatidate => CDP-diacylglycerol. CTP + Phosphatidate <=> Diphosphate + CDP-diacylglycerol (R01799, EC 2.7.7.41). Catalysed by phosphatidate cytidylyltransferase: Tb927.7.220.
2. CDP-diacylglycerol => Phosphatidylserine. Reaction R01800. No gene is listed for this step.
3. Phosphatidylserine => Phosphatidylethanolamine. Phosphatidylserine <=> Phosphatidylethanolamine + CO2 (R02055, EC 4.1.1.65). Catalysed by phosphatidylserine decarboxylase: Tb09.211.1610.

Further reactions:
  Phosphatidate => 1,2-Diacyl-sn-glycerol. Phosphatidate + H2O <=> 1,2-Diacyl-sn-glycerol + Orthophosphate (R02239, EC 3.1.3.4). Catalysed by phospholipid phosphatase: Tb10.389.0020, Tb10.61.2970; phosphatidate phosphatase LPIN: Tb927.7.5450.
  1-Acyl-sn-glycero-3-phosphocholine => sn-Glycero-3-phosphocholine. 1-Acyl-sn-glycero-3-phosphocholine + H2O <=> sn-Glycero-3-phosphocholine + Fatty acid (R02746, EC 3.1.1.5). Catalysed by lysophospholipase I: Tb927.8.6390.
  sn-Glycerol 3-phosphate <=> Glycerone phosphate. sn-Glycerol 3-phosphate + NAD+ <=> Glycerone phosphate + NADH + H+ (R00842, EC 1.1.1.8). Catalysed by glycerol-3-phosphate dehydrogenase (NAD+): Tb927.8.3530.
  Glycerone phosphate => Acylglycerone phosphate. Acyl-CoA + Glycerone phosphate <=> CoA + Acylglycerone phosphate (R01013, EC 2.3.1.42). Catalysed by glyceronephosphate O-acyltransferase: Tb927.4.3160.
  sn-Glycerol 3-phosphate <=> Glycerone phosphate. sn-Glycerol 3-phosphate + FAD <=> Glycerone phosphate + FADH2 (R00848, EC 1.1.5.3). Catalysed by glycerol-3-phosphate dehydrogenase: TB927.1.1130, Tb11.02.5280.
  sn-Glycerol 3-phosphate => 1-Acyl-sn-glycerol 3-phosphate. sn-Glycerol 3-phosphate + Acyl-CoA <=> 1-Acyl-sn-glycerol 3-phosphate + CoA (R00851, EC 2.3.1.15). Catalysed by glycerol-3-phosphate O-acyltransferase / dihydroxyacetone phosphate acyltransferase: Tb10.70.4400.
  Phosphatidylethanolamine => Ethanolamine phosphate + 1,2-Diacyl-sn-glycerol. Phosphatidylethanolamine + H2O <=> 1,2-Diacyl-sn-glycerol + Ethanolamine phosphate (R02052, EC 3.1.4.62). Catalysed by sphingomyelin synthase / ceramide phosphoethanolamine synthase / phosphatidylethanolamine phospholipase C: Tb09.211.1000, Tb09.211.1010, Tb09.211.1030.
  1-Acyl-sn-glycero-3-phosphoethanolamine => sn-Glycero-3-phosphoethanolamine. 1-Acyl-sn-glycero-3-phosphoethanolamine + H2O <=> Fatty acid + sn-Glycero-3-phosphoethanolamine (R03416, EC 3.1.1.5). Catalysed by lysophospholipase I: Tb927.8.6390.
  CDP-diacylglycerol => Phosphatidylglycerophosphate. CDP-diacylglycerol + sn-Glycerol 3-phosphate <=> CMP + Phosphatidylglycerophosphate (R01801, EC 2.7.8.5). Catalysed by CDP-diacylglycerol---glycerol-3-phosphate 3-phosphatidyltransferase: Tb927.8.1720.
  Phosphatidylglycerol => Cardiolipin. 2 Phosphatidylglycerol <=> Cardiolipin + Glycerol (R07390, EC 2.7.8.-). Catalysed by cardiolipin synthase A/B: Tb927.4.2560.
  CDP-diacylglycerol => 1-Phosphatidyl-D-myo-inositol. CDP-diacylglycerol + myo-Inositol <=> CMP + 1-Phosphatidyl-D-myo-inositol (R01802, EC 2.7.8.11). Catalysed by CDP-diacylglycerol--inositol 3-phosphatidyltransferase: Tb09.160.0530.

Compounds on the reference map, across all species:
Acyl-CoA; L-Serine; Acetaldehyde; sn-Glycerol 3-phosphate; Glycerone phosphate; Choline; Phosphatidylcholine; Ethanolamine; CDP-diacylglycerol; CDP-choline; Phosphatidylglycerol; Ethanolamine phosphate; Phosphatidylethanolamine; Phosphatidate; CDP-glycerol; CDP-ethanolamine; Choline phosphate; sn-Glycerol 1-phosphate; 1,2-Diacyl-sn-glycerol; sn-Glycero-3-phosphocholine; 1-Acyl-sn-glycerol 3-phosphate; 1-Phosphatidyl-D-myo-inositol; N-Methylethanolamine phosphate; sn-Glycero-3-phosphoethanolamine; Phosphatidyl-N-methylethanolamine; Acetylcholine; Phosphatidylserine; Acylglycerone phosphate; 1-Acylglycerophosphoinositol; L-Serine-phosphoethanolamine; Phosphatidylglycerophosphate; 2-Acyl-sn-glycerol 3-phosphate; 1-Acyl-sn-glycero-3-phosphocholine; 2-Acyl-sn-glycero-3-phosphocholine; Phosphatidyl-N-dimethylethanolamine; 1-Acyl-sn-glycero-3-phosphoethanolamine; 3-(O-Geranylgeranyl)-sn-glycerol 1-phosphate; 2,3-Bis-(O-geranylgeranyl)-sn-glycerol 1-phosphate; 2-Acyl-sn-glycero-3-phosphoethanolamine; 2-Acyl-sn-glycero-3-phosphoserine; Aminoacyl-phosphatidylglycerol; Cardiolipin; Triethanolamine; Diethanolamine; Phosphodimethylethanolamine; CDP-2,3-bis-(O-geranylgeranyl)-sn-glycerol; 1-Acyl-sn-glycero-3-phosphoserine; 1-Acyl-sn-glycero-3-phosphoglycerol; Monolysocardiolipin; Diacylglycerylhomoserine; Diacylglyceryl-N,N,N-trimethylhomoserine; 2,3-Bis-(O-geranylgeranyl)-sn-glycero-1-phospho-L-serine; 2,3-Bis-(O-phytanyl)-sn-glycerol 1-phosphate; Heptaprenylglyceryl phosphate; Heptaprenylglycerol; Diacetylheptaprenylglycerol

Modules complete in this genome:
  Phosphatidylethanolamine (PE) biosynthesis, ethanolamine => PE (M00092)

Related pathways:
  Glycolysis / Gluconeogenesis; Glycine, serine and threonine metabolism; Glycerolipid metabolism; Inositol phosphate metabolism; Glycosylphosphatidylinositol (GPI)-anchor biosynthesis; Ether lipid metabolism; Pyruvate metabolism
